Peroxisome - Halorientalis sp. IM1011
KEGG pathway hali04146
Organism: Halorientalis sp. IM1011 (Prokaryotes > Archaea > Methanobacteriota > Halorientalis)
Genes are placed on KEGG's reference pathway by orthology. The organism may not use every step.
Class: Cellular Processes > Transport and catabolism

Peroxisomes are essential organelles that play a key role in redox signalling and lipid homeostasis. They contribute to many crucial metabolic processes such as fatty acid oxidation, biosynthesis of ether lipids and free radical detoxification. The biogenesis of peroxisomes starts with the early peroxins PEX3, PEX16 and PEX19 and proceeds via several steps. The import of membrane proteins into peroxisomes needs PEX19 for recognition, targeting and insertion via docking at PEX3. Matrix proteins in the cytosol are recognized by peroxisomal targeting signals (PTS) and transported to the docking complex at the peroxisomal membrane. Peroxisomes' deficiencies lead to severe and often fatal inherited peroxisomal disorders (PD). PDs are usually classified in two groups. The first group is disorders of peroxisome biogenesis which include Zellweger syndrome, and the second group is single peroxisomal enzyme deficiencies.

Genes
* BV210_16630: carnitine dehydratase [K01796; EC 5.1.99.4]
* BV210_03690: AMP-dependent synthetase [K01897; EC 6.2.1.3]
* BV210_06055: long-chain fatty acid--CoA ligase [K01897; EC 6.2.1.3]
* BV210_07755: long-chain fatty acid--CoA ligase [K01897; EC 6.2.1.3]
* BV210_14720: long-chain-fatty-acid--CoA ligase [K01897; EC 6.2.1.3]
* BV210_15555: long-chain fatty acid--CoA ligase [K01897; EC 6.2.1.3]
* BV210_16570: long-chain fatty acid--CoA ligase [K01897; EC 6.2.1.3]
* BV210_16655: AMP-dependent synthetase [K01897; EC 6.2.1.3]
* BV210_18585: AMP-dependent synthetase [K01897; EC 6.2.1.3]
* BV210_00120: hypothetical protein [K00803; EC 2.5.1.26]
* BV210_01170: mevalonate kinase [K00869; EC 2.7.1.36]
* BV210_01860: alanine--glyoxylate aminotransferase [K00830; EC 2.6.1.44, 2.6.1.45, 2.6.1.51]
* BV210_12545: NADP-dependent isocitrate dehydrogenase [K00031; EC 1.1.1.42]
* BV210_14665: superoxide dismutase [K04564; EC 1.15.1.1]
